Urea cycle in Luteibacter yeojuensis

Class: Nitrogen metabolism. Proteins placed by automatic annotation (unreviewed entries).

Sub-pathway: L-ornithine and urea from L-arginine
Step 1 of 1: arginase (EC 3.5.3.1). Genes: VI08_02750 (A0A0F3KZK4), rocF (HBF32_10115, A0A7X5TPU3)
  L-arginine + H2O = urea + L-ornithine [RHEA:20569]
